Protein translocation > chloroplast > inner envelope TIC translocation system > AAA-ATPase motor complex
Populus trichocarpa, MapMan bin assignment (PLAZA 5.0)

Identifier: 23.1.3.4
Parent bin: Protein translocation > chloroplast > inner envelope TIC translocation system
Child terms with annotated genes: Protein translocation > chloroplast > inner envelope TIC translocation system > AAA-ATPase motor complex > FtsH12-FtsHi subcomplex (4); Protein translocation > chloroplast > inner envelope TIC translocation system > AAA-ATPase motor complex > regulatory component YCF2 (2); Protein translocation > chloroplast > inner envelope TIC translocation system > AAA-ATPase motor complex > malate dehydrogenase component (3)

Protein translocation > chloroplast > inner envelope TIC translocation system > AAA-ATPase motor complex > FtsH12-FtsHi subcomplex (4):
- LOC18099026 (probable inactive ATP-dependent zinc metalloprotease FTSHI 4, chloroplastic)
- LOC7468374 (probable inactive ATP-dependent zinc metalloprotease FTSHI 3, chloroplastic)
- LOC7478412 (probable inactive ATP-dependent zinc metalloprotease FTSHI 2, chloroplastic)
- LOC18102652 (ATP-dependent zinc metalloprotease FTSH 12, chloroplastic)

Protein translocation > chloroplast > inner envelope TIC translocation system > AAA-ATPase motor complex > regulatory component YCF2 (2):
LOC127904136, Potri.019G028400

Protein translocation > chloroplast > inner envelope TIC translocation system > AAA-ATPase motor complex > malate dehydrogenase component (3):
LOC18097666, LOC18107367, LOC18107368
